UDP-alpha-D-glucuronate biosynthesis in Metabacillus sediminilitoris

Class: Nucleotide-sugar biosynthesis. Proteins placed by automatic annotation (unreviewed entries).

Sub-pathway: UDP-alpha-D-glucuronate from UDP-alpha-D-glucose
Step 1 of 1: UDP-glucose 6-dehydrogenase (EC 1.1.1.22). Genes: E6W99_21230 (A0A4S4BP05), E6W99_17125 (A0A4S4BYN3), E6W99_06100 (A0A4V3WFS8)
  UDP-alpha-D-glucose + 2 NAD(+) + H2O = UDP-alpha-D-glucuronate + 2 NADH + 3 H(+) [RHEA:23596]
